IMP biosynthesis via salvage pathway in Corynebacterium oculi

Class: Purine metabolism. Proteins placed by automatic annotation (unreviewed entries).

Sub-pathway: IMP from hypoxanthine
Step 1 of 1: hypoxanthine phosphoribosyltransferase (EC 2.4.2.8). Genes: hpt (Cocul_02160, A0A0Q0Z1X0)
  IMP + diphosphate = hypoxanthine + 5-phospho-alpha-D-ribose 1-diphosphate [RHEA:17973]
  GMP + diphosphate = guanine + 5-phospho-alpha-D-ribose 1-diphosphate [RHEA:25424]
